A KEGG organism pathway
Organism: Paenibacillus albicereus (Prokaryotes > Bacteria > Bacilli > Paenibacillus)
Genes are placed on KEGG's reference pathway by orthology. The organism may not use every step.

[Genes]
- secY (HGI30_03150): preprotein translocase subunit SecY [K03076]
- secE (HGI30_02975): preprotein translocase subunit SecE [K03073]
- secG (HGI30_01500): preprotein translocase subunit SecG [K03075]
- secD (HGI30_15675): protein translocase subunit SecD [K12257]
- yajC (HGI30_15710): preprotein translocase subunit YajC [K03210]
- yidC (HGI30_21880): membrane protein insertase YidC [K03217]
- HGI30_22980: membrane protein insertase YidC [K03217]
- secA (HGI30_21050): preprotein translocase subunit SecA [K03070; EC 7.4.2.8]
- ffh (HGI30_12545): signal recognition particle protein [K03106; EC 3.6.5.4]
- ffs (HGI30_01255): signal recognition particle sRNA large type [K01983]
- ftsY (HGI30_12555): signal recognition particle-docking protein FtsY [K03110]
- HGI30_06105: twin-arginine translocase TatA/TatE family subunit [K03116]
- tatC (HGI30_06110): twin-arginine translocase subunit TatC [K03118]
- lepB (HGI30_04615): signal peptidase I [K03100; EC 3.4.21.89]
- lepB (HGI30_12520): signal peptidase I [K03100; EC 3.4.21.89]
- lepB (HGI30_20385): signal peptidase I [K03100; EC 3.4.21.89]
- lepB (HGI30_22360): signal peptidase I [K03100; EC 3.4.21.89]
- lspA (HGI30_13500): signal peptidase II [K03101; EC 3.4.23.36]
- HGI30_05910: hypothetical protein [K13280; EC 3.4.21.89]

This pathway is Protein export - Paenibacillus albicereus.
KEGG pathway palr03060
Class: Genetic Information Processing > Folding, sorting and degradation
